Nucleotide Metabolism in Beijerinckia indica subsp indica ATCC 9039
Subsystem of EMBL GEMs Beijerinckia indica subsp indica ATCC 9039, a genome-scale metabolic model of Beijerinckia indica subsp indica ATCC 9039. It holds 3 reactions and 3 genes.
The model file names no subsystems; reactions are grouped by the subsystem or pathway that their identifiers have in BiGG, VMH, KEGG or MetaCyc, so a group may be only a fragment of its pathway.

1. Adenylate kinase (Inorganic triphosphate), EC 2.7.4.3
   AMP + Inorganic triphosphate ⇌ ADP + Diphosphate  (cytosol)
   Genes: WP_012384372.1

2. CTP synthase  NH3, EC 6.3.4.2
   ATP + Ammonium + UTP → ADP + CTP + 2 H+ + Phosphate  (cytosol)
   Genes: WP_012384448.1

3. 5-Methylcytosine aminohydrolase, EC 3.5.4.1
   H+ + H2O + 5-Methylcytosine ⇌ Ammonium + Thymine  (cytosol)
   Genes: WP_012384889.1